Glutathione biosynthesis in Aureobasidium pullulans EXF-150

Class: Sulfur metabolism. Proteins placed by automatic annotation (unreviewed entries).

Sub-pathway: glutathione from L-cysteine and L-glutamate
Step 1 of 2: glutamate--cysteine ligase (EC 6.3.2.2). Genes: M438DRAFT_342907 (A0A074YLL6)
  L-cysteine + L-glutamate + ATP = gamma-L-glutamyl-L-cysteine + ADP + phosphate + H(+) [RHEA:13285]
Step 2 of 2: glutathione synthase (EC 6.3.2.3). Genes: M438DRAFT_330587 (A0A074Y605)
  gamma-L-glutamyl-L-cysteine + glycine + ATP = glutathione + ADP + phosphate + H(+) [RHEA:13557]

Not placed at a step:
Other members. Genes: M438DRAFT_290155 (A0A074XZW7)
